Tonsl
Organism: Rattus norvegicus (translated from human by orthology)
Evidence: text mining, prediction, high-throughput screens or automatic expansion of pathway diagrams; not curated as such by hand
Identifier: D4A615
Protein name: Tonsoku-like protein

Text-mined or predicted regulation:
1. Esr1 regulates transcription of Tonsl [HTRIdb, PAZAR, DoRothEA confidence D; PMID 18414489]
2. Transcription factors without a cited paper, each regulates transcription of Tonsl: A0A8I5ZJF5, Foxp2, Srebf2 [ReMap, DoRothEA confidence D]; A0A8I5ZMQ8, Egr1, Ets1, Hnf4a, Tfap2c [PAZAR, DoRothEA confidence D]; E2f4 [ARACNe-GTEx, PAZAR, DoRothEA confidence D]; E2f6 [ENCODE-proximal]